EMBL GEMs Thermoleophilum album ATCC 35263: genome-scale metabolic model of Thermoleophilum album ATCC 35263
Built automatically with CarveMe from the RefSeq genome (Machado et al. 2018, PMID 30192979).

The model has 1205 reactions, 939 metabolites and 483 genes. Metabolites by compartment: cytosol 707, periplasm 123, extracellular space 109.
The model file names no subsystems; reactions are grouped by the subsystem or pathway that their identifiers have in BiGG, VMH, KEGG or MetaCyc, so a group may be only a fragment of its pathway.

Subsystems (reactions, genes):
- Exchange and demand reactions: 108, 0
- Cofactor and Prosthetic Group Biosynthesis: 105, 76
- Cell Envelope Biosynthesis: 104, 35
- Glycerophospholipid metabolism: 87, 14
- Nucleotide Salvage Pathway: 68, 44
- Transport, Inner Membrane: 62, 5
- Transport, Outer Membrane Porin: 51, 1
- Alternate Carbon Metabolism: 48, 38
- Membrane Lipid Metabolism: 43, 18
- Transport: 37, 19
- Arginine and proline metabolism: 34, 22
- Inorganic Ion Transport and Metabolism: 34, 17
- Transport, extracellular: 23, 4
- Purine and Pyrimidine Biosynthesis: 21, 22
- Tyrosine, Tryptophan, and Phenylalanine Metabolism: 19, 21
- Reactions with no subsystem: 18, 11
- Valine, leucine, and isoleucine metabolism: 15, 14
- Threonine and Lysine Metabolism: 13, 15
- Glycolysis / Gluconeogenesis: 12, 15
- Cysteine Metabolism: 11, 15
- PHAs Metabolism: 10, 1
- Methionine Metabolism: 10, 8
- Histidine metabolism: 10, 12
- Murein Biosynthesis: 10, 6
- Murein Recycling: 9, 10
- Membrane Metabolism: 9, 1
- Folate Metabolism: 9, 8
- Pentose phosphate pathway: 9, 7
- Aromatic Compound degradation: 8, 2
- Citric Acid Cycle: 8, 11
- Glycine and Serine Metabolism: 8, 7
- 4 hydroxyphenylacetate catabolism: 7, 1
- Lysine metabolism: 7, 3
- Transport, Outer Membrane: 7, 1
- Oxidative Phosphorylation: 7, 10
- Aromatic Compounds Degradation, B Ketoadipate pathway: 6, 1
- Lipids: 6, 5
- Vitamins and Cofactor Biosynthesis: 6, 5
- Alanine and Aspartate Metabolism: 5, 5
- Carbohydrates and related molecules: 5, 2
- Central Metabolism: 5, 8
- Anaplerotic Reactions: 5, 5
- Valine, leucine and isoleucine degradation: 4, 3
- Fatty acid synthesis: 4, 2
- Methylglyoxal Metabolism: 4, 4
- Amino acids and related molecules: 4, 3
- Lipopolysaccharide Biosynthesis / Recycling: 4, 0
- Pyruvate metabolism: 3, 3
- Butanoate metabolism: 3, 2
- Lysine biosynthesis: 3, 2
- Nucleotide Metabolism: 3, 3
- Sulfur metabolism: 3, 1
- Folate biosynthesis: 3, 1
- Phosphate and sulfur: 3, 1
- Galactose metabolism: 3, 2
- TCA cycle: 3, 3
- Fatty Acid Degradation: 2, 2
- Propanoate metabolism: 2, 4
- Thiamine metabolism: 2, 1
- Glycerolipid metabolism: 2, 2
- Starch and sucrose metabolism: 2, 2
- Purine metabolism: 2, 1
- Pyrimidine metabolism: 2, 2
- Riboflavin metabolism: 2, 1
- Fatty Acid Metabolism: 2, 1
- Energy Metabolism: 2, 1
- Glutamate metabolism: 2, 4
- Glyoxylate and dicarboxylate metabolism: 2, 2
- Glyoxylate Metabolism: 2, 2
- Nitrogen metabolism: 2, 1
- Biomass and maintenance functions: 2, 2
- Amino Acid Metabolism: 2, 3
- Gluconeogenesis: 2, 2
- Xylan Metabolism: 2, 1
- Ubiquinone and other terpenoid-quinone biosynthesis: 1, 1
- Benzoate degradation: 1, 2
- Aminosugars metabolism: 1, 1
- Carbohydrate Metabolism: 1, 0
- Nucleotides: 1, 1
- Transport of unknown mechanism: 1, 0
- Coenzymes and prosthetic groups: 1, 1
- IMP Biosynthesis: 1, 2
- 1 2 Propanediol Catabolism: 1, 1
- Redox Metabolism: 1, 2
- Other Amino Acid Metabolism: 1, 1
- Ubiquinone Biosynthesis: 1, 1
- Cellulose Metabolism: 1, 0
- Fatty acid activation: 1, 1
- Membrane bioenergetics: 1, 0
- Respiratory chain: 1, 2
- Glycine, serine and threonine metabolism: 1, 0
- One carbon pool by folate: 1, 2
- Calvin cycle/Pentose phosphate pathway: 1, 1
- Glutathione metabolism: 1, 1
- Tyrosine metabolism: 1, 1
- Terpenoid backbone biosynthesis: 1, 1
- Glycine, serine, alanine, and threonine metabolism: 1, 1
- Citrate cycle (TCA cycle): 1, 1
- Fatty acid elongation: 1, 2
- Fructose and mannose metabolism: 1, 2
- Polyprenyl Metabolism: 1, 1
- Inositol phosphate metabolism: 1, 1
- Nicotinate and nicotinamide metabolism: 1, 1
- Channel-type facilitator: 1, 1
- Other: 1, 0
- NAD Metabolism: 1, 0
- Photorespiration/Glyoxylate Degredation: 1, 0
- CoA Biosynthesis: 1, 1
- Nucleotides and nucleic acids: 1, 3
- Glycogen and sucrose metabolism: 1, 1
- Alanine, aspartate and glutamate metabolism: 1, 1
- Oxidoreduction of electron transfer metabolites: 1, 1
- FUM transport: 1, 0
- Lipopolysaccharide biosynthesis: 1, 1
- Cofactor and Prosthetic Group Metabolism: 1, 3
- Tryptophan metabolism: 1, 1
- Aminosugar metabolism: 1, 1

Biomass reaction Biomass reaction: 0.000215957 10-Formyltetrahydrofolate + 0.497466 L-Alanine + 0.000215957 S-Adenosyl-L-methionine + 0.286451 L-Arginine + 0.233442 L-Asparagine + 0.233442 L-Aspartate + 52.4155 ATP + 0.00504062 Calcium + 0.00504062 Chloride + 0.000557809 Coenzyme A + 9.68419e-05 Co2+ + 0.129292 CTP + 0.000686609 Cu2+ + 0.0886878 L-Cysteine + 0.0253397 DATP + 0.0261638 DCTP + 0.0261638 DGTP + 0.0253397 DTTP + 0.000215957 Flavin adenine dinucleotide oxidized + 0.00650293 Fe2+ + 0.00756142 Fe3+ + 0.254849 L-Glutamine + 0.254849 L-Glutamate + 0.59329 Glycine + 0.208303 GTP + 47.0666 H2O + 0.0917461 L-Histidine + 0.281354 L-Isoleucine + 0.189029 Potassium + 0.436303 L-Leucine + 0.332324 L-Lysine + 0.148832 L-Methionine + 0.00840103 Magnesium + 0.000215957 5,10-Methylenetetrahydrofolate + 0.000669178 Mn2+ + 9.68419e-05 Menaquinol 8 + 0.00177318 Nicotinamide adenine dinucleotide + 0.000432883 Nicotinamide adenine dinucleotide phosphate + 0.179414 L-Phenylalanine + 0.214074 L-Proline + 0.000215957 Pyridoxal 5'-phosphate + 0.000215957 Riboflavin + 0.208977 L-Serine + 0.004201 Sulfate + 0.000215957 5,6,7,8-Tetrahydrofolate + 0.000215957 Thiamine diphosphate + 0.245675 L-Threonine + 0.0550478 L-Tryptophan + 0.133541 L-Tyrosine + 0.0968419 Undecaprenyl-diphospho-N-acetylmuramoyl-(N-acetylglucosamine)-L-ala-D-glu-meso-2,6-diaminopimeloyl-D-ala-D-ala + 0.139553 UTP + 0.409798 L-Valine + 0.000330231 Zinc => 52.2462 ADP + 52.2462 H+ + 52.242 Phosphate + 0.749462 Diphosphate